Organism: Rhizophagus irregularis DAOM 181602=DAOM 197198. Proteins placed by automatic annotation (unreviewed entries).

Other members. Genes: GLOIN_2v1519920 (U9TM96), GLOIN_2v1506749 (U9UBW0)

Pathway: oxidative phosphorylation (energy metabolism) in Rhizophagus irregularis DAOM 181602=DAOM 197198.
